MapMan bin: Cytoskeleton organisation > actin and tubulin folding > CCT chaperonin folding complex > subunit eta (CCT7)
Species: Triticum turgidum
Database: MapMan bin assignment (PLAZA 5.0)
Identifier: 20.3.1.7
Parent bin: Cytoskeleton organisation > actin and tubulin folding > CCT chaperonin folding complex

Genes assigned to this bin (2):
- TRITD6Bv1G056370
- TRITD6Av1G044000
